NAD(+) biosynthesis in Noviherbaspirillum galbum

Class: Cofactor biosynthesis. Proteins placed by automatic annotation (unreviewed entries).

Sub-pathway: iminoaspartate from L-aspartate (oxidase route)
Step 1 of 1: L-aspartate oxidase (EC 1.4.3.16). Genes: nadB (G3574_01420, A0A6B3SM20)
  L-aspartate + O2 = iminosuccinate + H2O2 [RHEA:25876]

Sub-pathway: nicotinate D-ribonucleotide from nicotinate
Step 1 of 1: nicotinate phosphoribosyltransferase (EC 6.3.4.21). Genes: pncB (G3574_00870, A0A6B3SG45)
  5-phospho-alpha-D-ribose 1-diphosphate + nicotinate + ATP + H2O = nicotinate beta-D-ribonucleotide + ADP + phosphate + diphosphate [RHEA:36163]

Sub-pathway: quinolinate from L-kynurenine
Step 2 of 3: kynureninase (EC 3.7.1.3). Genes: kynU (G3574_11735, A0A6B3STQ0)
  L-kynurenine + H2O = anthranilate + L-alanine + H(+) [RHEA:16813]
  3-hydroxy-L-kynurenine + H2O = 3-hydroxyanthranilate + L-alanine + H(+) [RHEA:25143]

Sub-pathway: quinolinate from iminoaspartate
Step 1 of 1: quinolinate synthase (EC 2.5.1.72). Genes: nadA (G3574_01435, A0A6B3SPS5)
  iminosuccinate + dihydroxyacetone phosphate = quinolinate + phosphate + 2 H2O + H(+) [RHEA:25888]

Sub-pathway: nicotinate D-ribonucleotide from quinolinate
Step 1 of 1: nicotinate-nucleotide diphosphorylase (carboxylating) (EC 2.4.2.19). Genes: G3574_01430 (A0A6B3SGE4)
  nicotinate beta-D-ribonucleotide + CO2 + diphosphate = quinolinate + 5-phospho-alpha-D-ribose 1-diphosphate + 2 H(+) [RHEA:12733]

Sub-pathway: deamido-NAD(+) from nicotinate D-ribonucleotide
Step 1 of 1: nicotinate-nucleotide adenylyltransferase (EC 2.7.7.18). Genes: nadD (G3574_25085, A0A6B3SV27)
  nicotinate beta-D-ribonucleotide + ATP + H(+) = deamido-NAD(+) + diphosphate [RHEA:22860]

Sub-pathway: NAD(+) from deamido-NAD(+) (L-Gln route)
Step 1 of 1: NAD(+) synthase (glutamine-hydrolyzing) (EC 6.3.5.1). Genes: nadE (G3574_10750, A0A6B3SVA2)
  deamido-NAD(+) + L-glutamine + ATP + H2O = L-glutamate + AMP + diphosphate + NAD(+) + H(+) [RHEA:24384]
